Organism: Algoriphagus faecimaris. Proteins placed by automatic annotation (unreviewed entries).

Sub-pathway: L-threonine from L-aspartate
Step 1 of 5: aspartate kinase (EC 2.7.2.4). Genes: SAMN04488104_1002100 (A0A1G6MVZ4), SAMN04488104_101076 (A0A1G6QT85)
  L-aspartate + ATP = 4-phospho-L-aspartate + ADP [RHEA:23776]
Step 1 of 5: aspartate kinase (EC 2.7.2.4); homoserine dehydrogenase (EC 1.1.1.3). Genes: SAMN04488104_100238 (A0A1G6MSH1)
  L-aspartate + ATP = 4-phospho-L-aspartate + ADP [RHEA:23776]
  L-homoserine + NAD(+) = L-aspartate 4-semialdehyde + NADH + H(+) [RHEA:15757]
  L-homoserine + NADP(+) = L-aspartate 4-semialdehyde + NADPH + H(+) [RHEA:15761]
Step 2 of 5: aspartate-semialdehyde dehydrogenase (EC 1.2.1.11). Genes: asd (SAMN04488104_104225, A0A1G6WC95)
  L-aspartate 4-semialdehyde + phosphate + NADP(+) = 4-phospho-L-aspartate + NADPH + H(+) [RHEA:24284]
Step 4 of 5: homoserine kinase (EC 2.7.1.39). Genes: thrB (SAMN04488104_100237, A0A1G6MSB8)
  L-homoserine + ATP = O-phospho-L-homoserine + ADP + H(+) [RHEA:13985]
Step 5 of 5: threonine synthase (EC 4.2.3.1). Genes: SAMN04488104_100236 (A0A1G6MSJ5)
  O-phospho-L-homoserine + H2O = L-threonine + phosphate [RHEA:10840]

Pathway: L-threonine biosynthesis (amino-acid biosynthesis) in Algoriphagus faecimaris.
